Organism: Pseudoglutamicibacter albus UMB0715, genome GCF_002871855.1 (Actinomycetota); 3 of 12 orthologous groups of one pathway present.

- RlmH, 23S rRNA pseudoU1915 N3-methylase RlmH (COG1576; EC 2.1.1.177): CJ193_RS03670 (WP_180754704.1, 152 aa)
  pseudouridine(1915) in 23S rRNA + S-adenosyl-L-methionine = N(3)-methylpseudouridine(1915) in 23S rRNA + S-adenosyl-L-homocysteine + H(+)
- RlmN, 23S rRNA A2503 and tRNA A37 adenine C2-methylase RlmN (COG0820; EC 2.1.1.192): CJ193_RS05940 (WP_101630941.1, 412 aa)
  (1) adenosine(2503) in 23S rRNA + 2 reduced [2Fe-2S]-[ferredoxin] + 2 S-adenosyl-L-methionine = 2-methyladenosine(2503) in 23S rRNA + 5'-deoxyadenosine + L-methionine + 2 oxidized [2Fe-2S]-[ferredoxin] + S-adenosyl-L-homocysteine. (2) adenosine(37) in tRNA + 2 reduced [2Fe-2S]-[ferredoxin] + 2 S-adenosyl-L-methionine = 2-methyladenosine(37) in tRNA + 5'-deoxyadenosine + L-methionine + 2 oxidized [2Fe-2S]-[ferredoxin] + S-adenosyl-L-homocysteine
- RluA, 23S rRNA- or tRNA-specific pseudouridine synthase RluA (COG0564; EC 5.4.99.28;EC 5.4.99.29): CJ193_RS03720 (WP_101629892.1, 342 aa), CJ193_RS08625 (WP_101629609.1, 305 aa)
  uridine(32) in tRNA = pseudouridine(32) in tRNA; uridine(746) in 23S rRNA = pseudouridine(746) in 23S rRNA
Not found in this genome: RlmE (COG0293), RlmF (COG3129), RlmJ (COG2961), RlmK (COG1092), RlmL (COG0116), RlmM (COG2933), RlhA (COG0826), MrnC (COG1939), YhaM (COG3481)

Pathway or system: 23S rRNA modification.
